Protein modification > tyrosine sulfation > tyrosyl protein sulfotransferase
Miscanthus sinensis, MapMan bin assignment (PLAZA 5.0)

Identifier: 18.6.1
Parent bin: Protein modification > tyrosine sulfation

Genes assigned to this bin (4):
Misin18G048900, Misin18G048800, Misin19G046500, Misin19G046400
